Lipoprotein biosynthesis (N-acyl transfer) in Streptomyces pristinaespiralis ATCC 25486

Class: Protein modification. Proteins placed by automatic annotation (unreviewed entries).

Member: apolipoprotein N-acyltransferase (EC 2.3.1.269). Genes: lnt (SSDG_07351, D6X654)
  N-terminal S-1,2-diacyl-sn-glyceryl-L-cysteinyl-[lipoprotein] + a glycerophospholipid = N-acyl-S-1,2-diacyl-sn-glyceryl-L-cysteinyl-[lipoprotein] + a 2-acyl-sn-glycero-3-phospholipid + H(+) [RHEA:48228]
